Gut microbiome atlas model msp_1326: Amino sugar and nucleotide sugar metabolism
Organism: unclassified Mitsuokella (metagenomic species pangenome msp_1326)
11 reactions.
The model file names no subsystems; reactions are grouped by the subsystem or pathway that their identifiers have in BiGG, VMH, KEGG or MetaCyc, so a group may be only a fragment of its pathway.

1. Hexosaminidase (rxn00016), EC 3.2.1.52
   H2O + Chitobiose -> 2 N-Acetyl-D-glucosamine  (cytosol)

2. ATP:D-glucosamine phosphotransferase (rxn01439), EC 2.7.1.1, 2.7.1.8
   ATP + GLUM -> ADP + D-Glucosamine phosphate  (cytosol)

3. D-Glucosamine 1-phosphate 1,6-phosphomutase (rxn01485), EC 5.4.2.10, 5.4.2.2
   D-Glucosamine1-phosphate <-> D-Glucosamine phosphate  (cytosol)

4. Acetyl-CoA:D-glucosamine-1-phosphate N-acetyltransferase (rxn03638), EC 2.3.1.157, 2.3.1.4
   Acetyl-CoA + D-Glucosamine1-phosphate -> CoA + H+ + N-Acetyl-D-glucosamine1-phosphate  (cytosol)

5. UTP:N-acetyl-alpha-D-glucosamine-1-phosphate uridylyltransferase (rxn00293), EC 2.7.7.23
   UTP + N-Acetyl-D-glucosamine1-phosphate <-> PPi + UDP-N-acetylglucosamine  (cytosol)

6. UDP-N-acetyl-D-glucosamine 2-epimerase (rxn00297), EC 5.1.3.14
   UDP-N-acetylglucosamine <-> UDP-N-acetyl-D-mannosamine  (cytosol)

7. rxn01953, EC 3.1.4.-, 5.1.3.14
   H2O + UDP-N-acetyl-D-mannosamine -> UDP + N-Acetyl-D-mannosamine  (cytosol)

8. Phosphoenolpyruvate:UDP-N-acetyl-D-glucosamine (rxn00461), EC 2.5.1.7
   UDP-N-acetylglucosamine + Phosphoenolpyruvate <-> Phosphate + H+ + UDP-N-acetylglucosamine enolpyruvate  (cytosol)

9. UDP-N-acetylmuramate:NADP+ oxidoreductase (rxn02285), EC 1.1.1.158
   NADPH + H+ + UDP-N-acetylglucosamine enolpyruvate -> NADP + UDP-MurNAc  (cytosol)

10. rxn04703, EC 1.1.1.-
   H2O + 2 NAD + UDP-N-acetyl-D-galactosamine -> 2 NADH + 3 H+ + UDP-N-acetyl-D-galactosaminuronic acid  (cytosol)

11. N-acetylmuramate 6-phosphate hydrolase (rxn08044), EC 4.2.1.126
   H2O + MurNAc 6-phosphate -> D-Lactate + N-Acetyl-D-glucosamine 6-phosphate  (cytosol)